Pathway: Thyroid hormone synthesis - Pongo abelii (Sumatran orangutan)
KEGG pathway pon04918
Organism: Pongo abelii (Sumatran orangutan) (Eukaryotes > Animals > Mammals > Primates)
The steps and any description are KEGG's general ones. This genome's genes are matched to them by orthology.
Class: Organismal Systems > Endocrine system

[Interactions and regulation (reference wiring, genes placed by orthology)]
- TSHB/CGA activates 129049795 [TSHR].
- 129049795 [TSHR] activates GNAS/129047212 [GNAS] and GNAQ/129052407 [GNAQ].
- GNAQ/129052407 [GNAQ] activates PLCB1 group (PLCB1, PLCB2, PLCB3, PLCB4).
- PLCB1 group activates Diacylglycerol and D-myo-Inositol 1,4,5-trisphosphate.
- D-myo-Inositol 1,4,5-trisphosphate activates ITPR1/ITPR2/ITPR3.
- Diacylglycerol activates PRKCA/PRKCB/PRKCG.
- PRKCA/PRKCB/PRKCG activates PAX8 and CREB1 group (CREB1, ATF2, ATF4, CREB3L2, CREB3L1, CREB3L4, CREB3, CREB3L3, CREB5, ATF6B, 100431578 [ATF4]).
- CREB1 group induces expression of TG.
- PAX8 induces expression of TG.
- GNAS/129047212 [GNAS] activates ADCY1 group (ADCY1, ADCY2, ADCY3, ADCY4, ADCY5, ADCY6, ADCY7, ADCY8, ADCY9).
- ADCY1 group activates 3',5'-Cyclic AMP.
- 3',5'-Cyclic AMP activates PRKACB/PRKACG/PRKACA.
- PRKACB/PRKACG/PRKACA activates PAX8 and CREB1 group.
- ASGR1/ASGR2 binds TG.
- DUOXA2 activates DUOX2/DUOX1.
- 3-Iodo-L-tyrosine binds TG.
- 3,5-Diiodo-L-tyrosine binds TG.
- Triiodothyronine binds TG.
- Thyroxine binds TG.
- LRP2 binds TG.

[Genes]
- GSR (100437026): glutathione reductase, mitochondrial [K00383; EC 1.8.1.7]
- TPO (100456793): thyroid peroxidase isoform X1 [K00431; EC 1.11.1.8]
- GPX3 (100171486): glutathione peroxidase 3 precursor [K00432; EC 1.11.1.9]
- GPX2 (100171975): glutathione peroxidase 2 [K00432; EC 1.11.1.9]
- GPX1 (100438450): glutathione peroxidase 1 isoform X1 [K00432; EC 1.11.1.9]
- GPX6 (100442275): LOW QUALITY PROTEIN: glutathione peroxidase 6 [K00432; EC 1.11.1.9]
- GPX5 (100442641): epididymal secretory glutathione peroxidase isoform X1 [K00432; EC 1.11.1.9]
- GPX8 (100445816): probable glutathione peroxidase 8 isoform X2 [K00432; EC 1.11.1.9]
- GPX7 (100448003): glutathione peroxidase 7 [K00432; EC 1.11.1.9]
- FXYD2 (129047407): LOW QUALITY PROTEIN: sodium/potassium-transporting ATPase subunit gamma [K01538]
- ATP1A2 (100172203): sodium/potassium-transporting ATPase subunit alpha-2 [K01539; EC 7.2.2.13]
- ATP1A1 (100174388): sodium/potassium-transporting ATPase subunit alpha-1 [K01539; EC 7.2.2.13]
- ATP1A3 (100440055): sodium/potassium-transporting ATPase subunit alpha-3 isoform X1 [K01539; EC 7.2.2.13]
- ATP1A4 (100451523): sodium/potassium-transporting ATPase subunit alpha-4 isoform X1 [K01539; EC 7.2.2.13]
- ATP1B1 (100173011): sodium/potassium-transporting ATPase subunit beta-1 [K01540]
- ATP1B2 (100434842): sodium/potassium-transporting ATPase subunit beta-2 [K01540]
- ATP1B4 (100440451): protein ATP1B4 isoform X1 [K01540]
- ATP1B3 (100447776): sodium/potassium-transporting ATPase subunit beta-3 isoform X1 [K01540]
- PRKCA (100434355): protein kinase C alpha type isoform X2 [K02677; EC 2.7.11.13]
- 129049795: thyrotropin receptor [K04249]
- PRKACB (100174748): cAMP-dependent protein kinase catalytic subunit beta isoform 2 [K04345; EC 2.7.11.11]
- PRKACG (100431906): cAMP-dependent protein kinase catalytic subunit gamma [K04345; EC 2.7.11.11]
- PRKACA (100437102): cAMP-dependent protein kinase catalytic subunit alpha isoform X1 [K04345; EC 2.7.11.11]
- 100431578: cyclic AMP-dependent transcription factor ATF-4 [K04374]
- ATF4 (100462459): cyclic AMP-dependent transcription factor ATF-4 [K04374]
- ATF2 (100450554): cyclic AMP-dependent transcription factor ATF-2 isoform X1 [K04450]
- GNAS (100442753): guanine nucleotide-binding protein G(s) subunit alpha isoforms XLas isoform X3 [K04632]
- GNAS (103888841): guanine nucleotide-binding protein G(s) subunit alpha isoform X1 [K04632]
- 129047212: guanine nucleotide-binding protein G(s) subunit alpha [K04632]
- GNAQ (100458686): guanine nucleotide-binding protein G(q) subunit alpha isoform X1 [K04634]
- 129052407: guanine nucleotide-binding protein G(q) subunit alpha [K04634]
- ITPR1 (100445922): inositol 1,4,5-trisphosphate receptor type 1 isoform X1 [K04958]
- ITPR2 (100434318): inositol 1,4,5-trisphosphate receptor type 2 isoform X1 [K04959]
- ITPR3 (100434127): inositol 1,4,5-trisphosphate receptor type 3 isoform X1 [K04960]
- TSHB (100443696): thyrotropin subunit beta [K05251]
- PLCB1 (100434502): 1-phosphatidylinositol 4,5-bisphosphate phosphodiesterase beta-1 isoform X1 [K05858; EC 3.1.4.11]
- PLCB2 (100458716): 1-phosphatidylinositol 4,5-bisphosphate phosphodiesterase beta-2 isoform X1 [K05858; EC 3.1.4.11]
- PLCB3 (100460060): 1-phosphatidylinositol 4,5-bisphosphate phosphodiesterase beta-3 [K05858; EC 3.1.4.11]
- PLCB4 (100461961): 1-phosphatidylinositol 4,5-bisphosphate phosphodiesterase beta-4 isoform X5 [K05858; EC 3.1.4.11]
- CREB1 (100294619): cyclic AMP-responsive element-binding protein 1 [K05870]
- LRP2 (100455598): low-density lipoprotein receptor-related protein 2 isoform X2 [K06233]
- ADCY1 (100449504): adenylate cyclase type 1 [K08041; EC 4.6.1.1]
- ADCY2 (100445431): adenylate cyclase type 2 isoform X2 [K08042; EC 4.6.1.1]
- ADCY3 (100431221): adenylate cyclase type 3 isoform X1 [K08043; EC 4.6.1.1]
- ADCY4 (100460806): adenylate cyclase type 4 [K08044; EC 4.6.1.1]
- ADCY5 (100454138): adenylate cyclase type 5 isoform X1 [K08045; EC 4.6.1.1]
- ADCY6 (100438178): adenylate cyclase type 6 isoform X2 [K08046; EC 4.6.1.1]
- ADCY7 (100436577): adenylate cyclase type 7 [K08047; EC 4.6.1.1]
- ADCY8 (100461383): adenylate cyclase type 8 isoform X1 [K08048; EC 4.6.1.1]
- ADCY9 (103889530): adenylate cyclase type 9 isoform X1 [K08049; EC 4.6.1.1]
- CANX (100174065): calnexin precursor [K08054]
- CGA (100462106): glycoprotein hormones alpha chain isoform X2 [K08522]
- CREB5 (100439720): cyclic AMP-responsive element-binding protein 5 isoform X3 [K09047]
- CREB3L2 (100127093): cyclic AMP-responsive element-binding protein 3-like protein 2 [K09048]
- CREB3L1 (100432292): cyclic AMP-responsive element-binding protein 3-like protein 1 isoform X1 [K09048]
- CREB3L4 (100436186): cyclic AMP-responsive element-binding protein 3-like protein 4 isoform X1 [K09048]
- CREB3 (100438869): cyclic AMP-responsive element-binding protein 3 [K09048]
- CREB3L3 (100441756): cyclic AMP-responsive element-binding protein 3-like protein 3 isoform X1 [K09048]
- ATF6B (100172895): cyclic AMP-dependent transcription factor ATF-6 beta [K09049]
- PAX8 (100189903): paired box protein Pax-8 isoform 1 [K09293]
- NKX2-1 (100435695): homeobox protein Nkx-2.1 [K09342]
- FOXE1 (100444751): forkhead box protein E [K09398]
- FOXE3 (112129385): forkhead box protein E [K09398]
- HSP90B1 (100174651): endoplasmin precursor [K09487]
- HSPA5 (100173944): 78 kDa glucose-regulated protein precursor [K09490; EC 5.6.1.10]
- 100453391: LOW QUALITY PROTEIN: endoplasmic reticulum chaperone BiP-like [K09490; EC 5.6.1.10]
- PDIA4 (100448195): protein disulfide-isomerase A4 isoform X1 [K09582; EC 5.3.4.1]
- ASGR1 (100172364): asialoglycoprotein receptor 1 [K10063]
- ASGR2 (100452155): asialoglycoprotein receptor 2 [K10064]
- TG (100434297): thyroglobulin [K10809]
- DUOX2 (100445893): dual oxidase 2 isoform X1 [K13411; EC 1.6.3.1, 1.11.1.-]
- DUOX1 (100447745): dual oxidase 1 [K13411; EC 1.6.3.1, 1.11.1.-]
- SLC5A5 (100431462): solute carrier family 5 (sodium/iodide cotransporter), member 5 [K14385]
- SLC26A4 (100461250): solute carrier family 26 (sodium-independent chloride/iodide transporter), member 4 [K14702]
- ALB (100174145): serum albumin [K16141]
- IYD (100127058): iodotyrosine deiodinase 1 precursor [K17231; EC 1.21.1.1]
- DUOXA2 (100446526): dual oxidase maturation factor 2 [K17232]
- PRKCB (100439900): protein kinase C beta type isoform X2 [K19662; EC 2.7.11.13]
- PRKCG (100451563): protein kinase C gamma type isoform X1 [K19663; EC 2.7.11.13]
- TTR (100174094): transthyretin [K20731]
- SERPINA7 (100445447): thyroxine-binding globulin [K20734]
